D-alanine biosynthesis in Micromonospora halophytica

Class: Amino-acid biosynthesis. Proteins placed by automatic annotation (unreviewed entries).

Sub-pathway: D-alanine from L-alanine
Step 1 of 1: alanine racemase (EC 5.1.1.1). Genes: GA0070560_101297 (A0A1C5GL83), GA0070560_108178 (A0A1C5I7V2)
  L-alanine = D-alanine [RHEA:20249]
